Organism: Martinezella lusitana. Proteins placed by automatic annotation (unreviewed entries).

Sub-pathway: D-fructose 6-phosphate from N-acetylneuraminate
Step 3 of 5: N-acylglucosamine-6-phosphate 2-epimerase (EC 5.1.3.9); N-acylmannosamine kinase (EC 2.7.1.60). Genes: nanE (GA0061101_11463, A0A1C3WNX3), nanE (GR212_05325, A0A6L9U3V3), nanE (GGD46_004529, A0A7X0IV06)
  an N-acyl-D-glucosamine 6-phosphate = an N-acyl-D-mannosamine 6-phosphate [RHEA:23932]
  an N-acyl-D-mannosamine + ATP = an N-acyl-D-mannosamine 6-phosphate + ADP + H(+) [RHEA:23832]

Pathway: N-acetylneuraminate degradation (amino-sugar metabolism) in Martinezella lusitana.
